L-homocysteine biosynthesis in Coniosporium apollinis CBS 100218

Class: Amino-acid biosynthesis. Proteins placed by automatic annotation (unreviewed entries).

Sub-pathway: L-homocysteine from S-adenosyl-L-homocysteine
Step 1 of 1: adenosylhomocysteinase (EC 3.13.2.1). Genes: W97_00593 (R7YHU2)
  S-adenosyl-L-homocysteine + H2O = L-homocysteine + adenosine [RHEA:21708]
